Organism: Eragrostis curvula
Source: MapMan bin assignment (PLAZA 5.0)

Genes assigned to this bin (5):
EJB05_02224, EJB05_25106, EJB05_29544, EJB05_29550, EJB05_29569

MapMan bin: Chromatin organisation > post-translational histone modification > histone lysine methylation > COMPASS histone trimethylation complex > component ASH2
Identifier: 12.3.3.1.1
Parent bin: Chromatin organisation > post-translational histone modification > histone lysine methylation > COMPASS histone trimethylation complex
